# Other glycan degradation - Misgurnus anguillicaudatus (oriental weatherfish)
KEGG pathway manu00511
Organism: Misgurnus anguillicaudatus (oriental weatherfish) (Eukaryotes > Animals > Fishes > Cypriniformes)
Derived from the reference map by orthology, which does not show that the pathway is active here.
Class: Metabolism > Glycan biosynthesis and metabolism

Genes
  129455120: LOW QUALITY PROTEIN: sialidase-1-like [K01186; EC 3.2.1.18]
  129455681: sialidase-1-like [K01186; EC 3.2.1.18]
  129455682: sialidase-1-like [K01186; EC 3.2.1.18]
  129423865: sialidase-4-like isoform X1 [K12357; EC 3.2.1.18]
  neu3.1 (129423868): sialidase-3.1 [K12357; EC 3.2.1.18]
  neu4 (129435015): sialidase-4 [K12357; EC 3.2.1.18]
  glb1 (129444060): beta-galactosidase [K12309; EC 3.2.1.23]
  hexa (129433627): beta-hexosaminidase subunit alpha isoform X1 [K12373; EC 3.2.1.52]
  hexb (129440339): beta-hexosaminidase subunit beta isoform X1 [K12373; EC 3.2.1.52]
  zgc:113333 (129436543): beta-N-acetylhexosaminidase [K14459; EC 3.2.1.52]
  hexd (129420299): hexosaminidase D [K14459; EC 3.2.1.52]
  man2c1 (129434056): alpha-mannosidase 2C1 [K01191; EC 3.2.1.24]
  man2b1 (129427536): lysosomal alpha-mannosidase [K12311; EC 3.2.1.24]
  man2b2 (129438508): epididymis-specific alpha-mannosidase isoform X1 [K12312; EC 3.2.1.24]
  manba (129415897): beta-mannosidase [K01192; EC 3.2.1.25]
  engase (129434070): cytosolic endo-beta-N-acetylglucosaminidase isoform X1 [K01227; EC 3.2.1.96]
  fuca2 (129417350): plasma alpha-L-fucosidase [K01206; EC 3.2.1.51]
  fuca1.2 (129454507): alpha-L-fucosidase 1, tandem duplicate 2 [K01206; EC 3.2.1.51]
  aga (129422011): N(4)-(beta-N-acetylglucosaminyl)-L-asparaginase [K01444; EC 3.5.1.26]
  zgc:153169 (129415852): N(4)-(Beta-N-acetylglucosaminyl)-L-asparaginase isoform X1 [K01444; EC 3.5.1.26]
  gba1 (129447830): lysosomal acid glucosylceramidase [K01201; EC 3.2.1.45]
  gba2 (129440570): non-lysosomal glucosylceramidase [K17108; EC 3.2.1.45]

Related pathways
  N-Glycan biosynthesis; Glycosphingolipid biosynthesis - ganglio series
